Isopentenyl diphosphate biosynthesis via DXP pathway in Dorea phocaeensis

Class: Isoprenoid biosynthesis. Proteins placed by automatic annotation (unreviewed entries).

Sub-pathway: isopentenyl diphosphate from 1-deoxy-D-xylulose 5-phosphate
Step 1 of 6: 1-deoxy-D-xylulose-5-phosphate reductoisomerase (EC 1.1.1.267). Genes: dxr (G5A66_05045, A0A850HIW5)
  2-C-methyl-D-erythritol 4-phosphate + NADP(+) = 1-deoxy-D-xylulose 5-phosphate + NADPH + H(+) [RHEA:13717]
Step 2 of 6: 2-C-methyl-D-erythritol 4-phosphate cytidylyltransferase (EC 2.7.7.60). Genes: ispD (G5A66_09115, A0A850HI31)
  2-C-methyl-D-erythritol 4-phosphate + CTP + H(+) = 4-CDP-2-C-methyl-D-erythritol + diphosphate [RHEA:13429]
Step 3 of 6: 4-(cytidine 5'-diphospho)-2-C-methyl-D-erythritol kinase (EC 2.7.1.148). Genes: ispE (G5A66_09605, A0A850HJW3)
  4-CDP-2-C-methyl-D-erythritol + ATP = 4-CDP-2-C-methyl-D-erythritol 2-phosphate + ADP + H(+) [RHEA:18437]
Step 4 of 6: 2-C-methyl-D-erythritol 2,4-cyclodiphosphate synthase (EC 4.6.1.12). Genes: ispF (G5A66_01905, A0A850HGV2)
  4-CDP-2-C-methyl-D-erythritol 2-phosphate = 2-C-methyl-D-erythritol 2,4-cyclic diphosphate + CMP [RHEA:23864]
Step 5 of 6: (E)-4-hydroxy-3-methylbut-2-enyl-diphosphate synthase (flavodoxin) (EC 1.17.7.3). Genes: ispG (G5A66_03120, A0A850HHN6)
  (2E)-4-hydroxy-3-methylbut-2-enyl diphosphate + oxidized [flavodoxin] + H2O + 2 H(+) = 2-C-methyl-D-erythritol 2,4-cyclic diphosphate + reduced [flavodoxin] [RHEA:43604]
Step 6 of 6: 4-hydroxy-3-methylbut-2-enyl diphosphate reductase (EC 1.17.7.4). Genes: ispH (G5A66_01380, A0A850HGU3)
  isopentenyl diphosphate + 2 oxidized [2Fe-2S]-[ferredoxin] + H2O = (2E)-4-hydroxy-3-methylbut-2-enyl diphosphate + 2 reduced [2Fe-2S]-[ferredoxin] + 2 H(+) [RHEA:24488]
  dimethylallyl diphosphate + 2 oxidized [2Fe-2S]-[ferredoxin] + H2O = (2E)-4-hydroxy-3-methylbut-2-enyl diphosphate + 2 reduced [2Fe-2S]-[ferredoxin] + 2 H(+) [RHEA:24825]
